SYTL5: predicted functional interactions
Reactome functional interaction network. Organism: Homo sapiens.

SYTL5 has a predicted functional interaction (classifier score) with RAB27A (0.93), SYT7 (0.89).